Organism: Tricholomella constricta. Proteins placed by automatic annotation (unreviewed entries).

Sub-pathway: L-glutamate from L-proline
Step 2 of 2: L-glutamate gamma-semialdehyde dehydrogenase (EC 1.2.1.88). Genes: D9615_000828 (A0A8H5MBZ1)
  L-glutamate 5-semialdehyde + NAD(+) + H2O = L-glutamate + NADH + 2 H(+) [RHEA:30235]

Pathway: L-proline degradation into L-glutamate (amino-acid degradation) in Tricholomella constricta.
